5-phospho-alpha-D-ribose 1-diphosphate biosynthesis in Lentzea xinjiangensis

Class: Metabolic intermediate biosynthesis. Proteins placed by automatic annotation (unreviewed entries).

Sub-pathway: 5-phospho-alpha-D-ribose 1-diphosphate from D-ribose 5-phosphate (route I)
Step 1 of 1: ribose-phosphate diphosphokinase (EC 2.7.6.1). Genes: prs (SAMN05216188_102356, A0A1H9E0X9)
  D-ribose 5-phosphate + ATP = 5-phospho-alpha-D-ribose 1-diphosphate + AMP + H(+) [RHEA:15609]
